MapMan bin: Protein homeostasis > ubiquitin-proteasome system > ubiquitin-fold protein conjugation > ubiquitin conjugation (ubiquitylation) > ubiquitin-ligase E3 activities > RBR-type E3 ligase activities > plant-specific E3 ubiquitin ligase (RSL/RFA)
Species: Saccharum spontaneum
Database: MapMan bin assignment (PLAZA 5.0)
Identifier: 19.2.2.1.4.4.4
Parent bin: Protein homeostasis > ubiquitin-proteasome system > ubiquitin-fold protein conjugation > ubiquitin conjugation (ubiquitylation) > ubiquitin-ligase E3 activities > RBR-type E3 ligase activities

Genes assigned to this bin (34):
Sspon.02G0014170-1A, Sspon.02G0014170-2B, Sspon.02G0014580-1A, Sspon.02G0014580-2B, Sspon.02G0014580-3D, Sspon.02G0017940-1A, Sspon.02G0017940-2B, Sspon.02G0017940-3C, Sspon.02G0017940-4D, Sspon.02G0037730-1B, Sspon.02G0037740-1B, Sspon.02G0037740-2D, Sspon.02G0045770-1B, Sspon.02G0045770-2C, Sspon.02G0049670-1C, Sspon.02G0049670-2D, Sspon.05G0021670-1A, Sspon.05G0021670-1P, Sspon.05G0021670-2B, Sspon.05G0021670-2P, Sspon.05G0021670-3C, Sspon.06G0005190-2B, Sspon.06G0005190-3C, Sspon.06G0021430-1B, Sspon.06G0021430-2C,
Sspon.06G0021430-3D, Sspon.06G0021440-2C, Sspon.07G0016590-1A, Sspon.07G0016590-2B, Sspon.07G0028460-1B, Sspon.07G0028460-1P, Sspon.07G0028460-1T, Sspon.07G0028460-2C, Sspon.07G0028460-3D
